Organism: Brassica oleracea
Source: MapMan bin assignment (PLAZA 5.0)

Genes assigned to this bin (1):
- BolC3t17407H

MapMan bin: RNA processing > mRNA silencing > miRNA pathway > pri-miRNA-DCL1 association factor (DAWDLE)
Identifier: 16.9.2.2
Parent bin: RNA processing > mRNA silencing > miRNA pathway
